Lysosome - Niallia taxi
KEGG pathway ntx04142
Organism: Niallia taxi (Prokaryotes > Bacteria > Bacilli > Niallia)
The steps and any description are KEGG's general ones. This genome's genes are matched to them by orthology.
Class: Cellular Processes > Transport and catabolism

## Genes
* NQZ71_21145: formylglycine-generating enzyme family protein [K13444; EC 1.8.3.7]
* NQZ71_24875: beta-1,6-glucanase [K01201; EC 3.2.1.45]
* NQZ71_25140: beta-glucuronidase [K01195; EC 3.2.1.31]
* NQZ71_24680: beta-N-acetylhexosaminidase [K12373; EC 3.2.1.52]
